Organism: Agaricus bisporus var. burnettii JB137-S8. Proteins placed by automatic annotation (unreviewed entries).

Member: tRNA (guanine(46)-N(7))-methyltransferase (EC 2.1.1.33). Genes: TRM8 (AGABI1DRAFT_101424, K5X5G0)
  guanosine(46) in tRNA + S-adenosyl-L-methionine = N(7)-methylguanosine(46) in tRNA + S-adenosyl-L-homocysteine [RHEA:42708]
Other members. Genes: AGABI1DRAFT_70043 (K5Y1J9)

Pathway: N(7)-methylguanine-tRNA biosynthesis (trna modification) in Agaricus bisporus var. burnettii JB137-S8.
